RNA biosynthesis > RNA polymerase II-dependent transcription > transcription co-activation > TFIId complex > component TAF7
Calamus simplicifolius, MapMan bin assignment (PLAZA 5.0)

Identifier: 15.3.4.2.5
Parent bin: RNA biosynthesis > RNA polymerase II-dependent transcription > transcription co-activation > TFIId complex

Genes assigned to this bin (1):
- CALSI_Maker00008926
